Organism: Chara braunii
Source: MapMan bin assignment (PLAZA 5.0)

Scaffold component (1):
CBR_g54200

Core adapter component (1):
CBR_g19725

COP10-DET1 module (1):
CBR_g19443

Substrate adaptor activities (4):
CBR_g23784, CBR_g26405, CBR_g29722, CBR_g51968

MapMan bin: Protein homeostasis > ubiquitin-proteasome system > ubiquitin-fold protein conjugation > Cullin-based ubiquitylation complexes > CUL4-DDB1 E3 ubiquitin ligase complexes
Identifier: 19.2.2.8.3
Parent bin: Protein homeostasis > ubiquitin-proteasome system > ubiquitin-fold protein conjugation > Cullin-based ubiquitylation complexes
Child terms with annotated genes: Protein homeostasis > ubiquitin-proteasome system > ubiquitin-fold protein conjugation > Cullin-based ubiquitylation complexes > CUL4-DDB1 E3 ubiquitin ligase complexes > scaffold component CUL4 (1); Protein homeostasis > ubiquitin-proteasome system > ubiquitin-fold protein conjugation > Cullin-based ubiquitylation complexes > CUL4-DDB1 E3 ubiquitin ligase complexes > core adapter component DDB1 (1); Protein homeostasis > ubiquitin-proteasome system > ubiquitin-fold protein conjugation > Cullin-based ubiquitylation complexes > CUL4-DDB1 E3 ubiquitin ligase complexes > COP10-DET1 module (1); Protein homeostasis > ubiquitin-proteasome system > ubiquitin-fold protein conjugation > Cullin-based ubiquitylation complexes > CUL4-DDB1 E3 ubiquitin ligase complexes > substrate adaptor activities (4)
